One subsystem of Path2Models BMID000000140988, a genome-scale metabolic model of Postia placenta (strain ATCC 44394 / Madison 698-R): 2 reactions and 1 gene.
The model assigns no subsystems; reactions are grouped by the KEGG pathway of their KEGG reaction, so a group may be only a fragment of its pathway. Arrows are two-way because the pipeline did not curate directions.

1. L-Phenylalanine:2-oxoglutarate aminotransferase, EC 2.6.1.1, 2.6.1.24, 2.6.1.42, 2.6.1.5, 2.6.1.57, 2.6.1.58, 2.6.1.60, 2.6.1.7, 2.6.1.9
   2-oxoglutarate + L-phenylalanine <-> keto-phenylpyruvate + L-glutamate  (intracellular)
   Genes: POSPLDRAFT_93087
   KEGG R00694

2. L-phenylalanine:pyruvate aminotransferase, EC 2.6.1.58
   pyruvate + L-phenylalanine <-> keto-phenylpyruvate + L-alanine zwitterion  (intracellular)
   Genes: POSPLDRAFT_93087
   KEGG R00692

Subsystem: Tropane, piperidine and pyridine alkaloid biosynthesis